Glycerolipid metabolism in Chlamydophila abortus (strain S26/3)
Subsystem of Path2Models BMID000000141383, a genome-scale metabolic model of Chlamydophila abortus (strain S26/3). It holds 2 reactions and 5 genes.
The model assigns no subsystems; reactions are grouped by the KEGG pathway of their KEGG reaction, so a group may be only a fragment of its pathway. Arrows are two-way because the pipeline did not curate directions.

1. acyl-CoA:1-acyl-sn-glycerol-3-phosphate 2-O-acyltransferase (MNXR7806_i), EC 2.3.1.51
   a 1,2-diacylglycerol-3-phosphate + CoA <=> 1-acyl-sn-glycerol 3-phosphate + acyl-CoA  (intracellular)
   Genes: CAB170 or CAB813
   KEGG R02241

2. acyl-CoA:sn-glycerol-3-phosphate 1-O-acyltransferase (MNXR6027_i), EC 2.3.1.15
   CoA + 1-acyl-sn-glycerol 3-phosphate <=> acyl-CoA + sn-glycerol 3-phosphate(2-)  (intracellular)
   Genes: CAB777 or CAB781 or MetaCyc_GJB0_795_MONOMER
   KEGG R00851